# RNA biosynthesis > organelle machinery > RNA polymerase activities

Organism: Brassica napus
Source: MapMan bin assignment (PLAZA 5.0)

RNA biosynthesis > organelle machinery > RNA polymerase activities > nuclear-encoded organellar RNA polymerase (NEP) (12):
- C02p07930
- C08p39520
- C06p37210
- A02p03180
- C04p53700
- A04p18420
- A07p35400
- A07p31740
- A10p23310
- A09p56570
- C09p61390
- C06p40840

RNA biosynthesis > organelle machinery > RNA polymerase activities > plastid-encoded RNA polymerase (PEP) complex (66):
- A09p35220
- A09p04530
- A06p17690
- C05p60560
- C07p39170
- BNapus_Darmor_BZH_scaffold_253p00060
- C06p40710
- C09p04840
- BNapus_Darmor_BZH_scaffold_253p00330
- C07p27740
- C04p14140
- C05p30170
- C09p44480
- C02p37280
- C09p16520
- A06p11720
- C01p33110
- BNapus_Darmor_BZH_scaffold_253p00080
- A05p41340
- C02p60150
- C03p19240
- A03p52240
- A06p39160
- A05p13340
- A02p23520
- C05p08810
- A02p40720
- A01p40910
- A09p13810
- A08p14640
- A04p29830
- A01p26030
- C04p62130
- C05p20590
- BNapus_Darmor_BZH_scaffold_78p00800
- BNapus_Darmor_BZH_scaffold_117p00040
- C08p29330
- C07p44250
- A01p25610
- A09p07000
- A04p08510
- C08p20930
- A05p11020
- A07p35540
- C07p43430
- A06p46900
- C04p17040
- C07p50670
- A04p25050
- C09p07810
- C01p32170
- A08p28910
- C02p28760
- A06p35140
- A09p47080
- A03p16360
- C04p42250
- A10p11500
- A05p12950
- A06p34270
- A07p40490
- C05p13860
- A06p07300
- C03p82790
- C06p48860
- BNapus_Darmor_BZH_scaffold_253p00070

Identifier: 15.6.1
Parent bin: RNA biosynthesis > organelle machinery
Child terms with annotated genes: RNA biosynthesis > organelle machinery > RNA polymerase activities > nuclear-encoded organellar RNA polymerase (NEP) (12); RNA biosynthesis > organelle machinery > RNA polymerase activities > plastid-encoded RNA polymerase (PEP) complex (66)
